Organism: Maritalea myrionectae HL2708#5, genome GCF_003433515.1 (Alphaproteobacteria); 1 of 6 orthologous groups of one pathway present.

- RnfB, Na+-translocating ferredoxin:NAD+ oxidoreductase RNF, RnfB subunit (COG2878; EC 7.2.1.2): MXMO3_RS12725 (WP_027833477.1, 436 aa)
  2 reduced [2Fe-2S]-[ferredoxin] + Na(+)(in) + NAD(+) + H(+) = 2 oxidized [2Fe-2S]-[ferredoxin] + Na(+)(out) + NADH
Not found in this genome: RnfA (COG4657), RnfC (COG4656), RnfD (COG4658), RnfE (COG4660), RnfG (COG4659)

Pathway or system: Na+-translocating Fd:NADH oxidoreductase.
